Lipoic acid metabolism - Dermacoccus sp. PAMC28757
KEGG pathway derm00785
Organism: Dermacoccus sp. PAMC28757 (Prokaryotes > Bacteria > Actinomycetota > Dermacoccus)
Genes are placed on KEGG's reference pathway by orthology. The organism may not use every step.
Class: Metabolism > Metabolism of cofactors and vitamins

## Pyruvate oxidation, pyruvate => acetyl-CoA (module M00307, complete in this genome)
(1) Pyruvate + Thiamin diphosphate => 2-(alpha-Hydroxyethyl)thiamine diphosphate. Pyruvate + Thiamin diphosphate <=> 2-(alpha-Hydroxyethyl)thiamine diphosphate + CO2 (R00014, EC 1.2.4.1). Catalysed by pyruvate dehydrogenase E1 component: aceE (H7F30_09355).
(2) 2-(alpha-Hydroxyethyl)thiamine diphosphate + Enzyme N6-(lipoyl)lysine <=> [Dihydrolipoyllysine-residue acetyltransferase] S-acetyldihydrolipoyllysine + Thiamin diphosphate (R03270, EC 1.2.4.1). Catalysed by pyruvate dehydrogenase E1 component: aceE.
(3) [Dihydrolipoyllysine-residue acetyltransferase] S-acetyldihydrolipoyllysine => Acetyl-CoA + Enzyme N6-(dihydrolipoyl)lysine. Acetyl-CoA + Enzyme N6-(dihydrolipoyl)lysine <=> CoA + [Dihydrolipoyllysine-residue acetyltransferase] S-acetyldihydrolipoyllysine (R02569, EC 2.3.1.12). Catalysed by pyruvate dehydrogenase E2 component (dihydrolipoyllysine-residue acetyltransferase): sucB (H7F30_12150).
- Alternative to steps 1-3: Pyruvate => Acetyl-CoA. Pyruvate + CoA + NAD+ <=> Acetyl-CoA + CO2 + NADH + H+ (R00209, EC 1.2.1.104). Catalysed by pyruvate dehydrogenase E1 component: aceE; dihydrolipoyl dehydrogenase: lpdA (H7F30_09545); pyruvate dehydrogenase E2 component (dihydrolipoyllysine-residue acetyltransferase): sucB.
(4) Enzyme N6-(dihydrolipoyl)lysine <=> Enzyme N6-(lipoyl)lysine. Enzyme N6-(dihydrolipoyl)lysine + NAD+ <=> Enzyme N6-(lipoyl)lysine + NADH + H+ (R07618, EC 1.8.1.4). Catalysed by dihydrolipoyl dehydrogenase: lpdA.

## Lipoic acid biosynthesis, plants and bacteria, octanoyl-ACP => dihydrolipoyl-E2/H (module M00881, complete in this genome)
(1) Octanoyl-[acp] => [Lipoyl-carrier protein E2]-N6-octanoyl-L-lysine. Octanoyl-[acp] + Lipoyl-carrier protein E2 <=> [Lipoyl-carrier protein E2]-N6-octanoyl-L-lysine + Acyl-carrier protein (R12427, EC 2.3.1.181). Catalysed by lipoyl(octanoyl) transferase: lipB (H7F30_12165).
(2) [Lipoyl-carrier protein E2]-N6-octanoyl-L-lysine => Enzyme N6-(dihydrolipoyl)lysine. [Lipoyl-carrier protein E2]-N6-octanoyl-L-lysine + [Fe-S] cluster scaffold protein carrying a [4Fe-4S]2+ cluster + 2 S-Adenosyl-L-methionine + 2 Reduced [2Fe-2S] ferredoxin + 8 H+ <=> Enzyme N6-(dihydrolipoyl)lysine + [Fe-S] cluster scaffold protein + 2 Hydrogen sulfide + 4 Fe2+ + 2 L-Methionine + 2 5'-Deoxyadenosine + 2 Oxidized [2Fe-2S] ferredoxin (R12423, EC 2.8.1.8). Catalysed by lipoyl synthase: lipA (H7F30_12170).
(3) From the substrate of step 1: Octanoyl-[acp] => [Glycine cleavage system H]-N6-octanoyl-L-lysine. Octanoyl-[acp] + Glycine cleavage system H <=> [Glycine cleavage system H]-N6-octanoyl-L-lysine + Acyl-carrier protein (R12428, EC 2.3.1.181). Catalysed by lipoyl(octanoyl) transferase: lipB.
(4) [Glycine cleavage system H]-N6-octanoyl-L-lysine => Dihydrolipoylprotein. [Glycine cleavage system H]-N6-octanoyl-L-lysine + [Fe-S] cluster scaffold protein carrying a [4Fe-4S]2+ cluster + 2 S-Adenosyl-L-methionine + 2 Reduced [2Fe-2S] ferredoxin + 8 H+ <=> Dihydrolipoylprotein + [Fe-S] cluster scaffold protein + 2 Hydrogen sulfide + 4 Fe2+ + 2 L-Methionine + 2 5'-Deoxyadenosine + 2 Oxidized [2Fe-2S] ferredoxin (R12424, EC 2.8.1.8). Catalysed by lipoyl synthase: lipA.

## Glycine cleavage system (module M00621, complete in this genome)
(1) Glycine + Lipoylprotein <=> [Protein]-S8-aminomethyldihydrolipoyllysine + CO2 (R03425, EC 1.4.4.2). Catalysed by glycine cleavage system P protein (glycine dehydrogenase): gcvP (H7F30_11145).
(2) [Protein]-S8-aminomethyldihydrolipoyllysine + Tetrahydrofolate <=> Dihydrolipoylprotein + 5,10-Methylenetetrahydrofolate + Ammonia (R04125, EC 2.1.2.10). Catalysed by glycine cleavage system T protein (aminomethyltransferase): gcvT (H7F30_12140).
(3) Dihydrolipoylprotein <=> Lipoylprotein. Dihydrolipoylprotein + NAD+ <=> Lipoylprotein + NADH + H+ (R03815, EC 1.8.1.4). Catalysed by dihydrolipoyl dehydrogenase: lpdA.
(4) From the substrate of step 2: Glycine + Tetrahydrofolate => Ammonia + 5,10-Methylenetetrahydrofolate. Glycine + Tetrahydrofolate + NAD+ <=> 5,10-Methylenetetrahydrofolate + Ammonia + CO2 + NADH + H+ (R01221, EC 1.4.1.27). Catalysed by glycine cleavage system P protein (glycine dehydrogenase): gcvP; dihydrolipoyl dehydrogenase: lpdA; glycine cleavage system T protein (aminomethyltransferase): gcvT; glycine cleavage system H protein: gcvH (H7F30_11170).

## Further reactions
- Links Enzyme N6-(dihydrolipoyl)lysine + 2-Methylpropanoyl-CoA and [Dihydrolipoyllysine-residue (2-methylpropanoyl)transferase] S-(2-methylpropanoyl)dihydrolipoyllysine. 2-Methylpropanoyl-CoA + Enzyme N6-(dihydrolipoyl)lysine <=> CoA + [Dihydrolipoyllysine-residue (2-methylpropanoyl)transferase] S-(2-methylpropanoyl)dihydrolipoyllysine (R02662, EC 2.3.1.168). Catalysed by 2-oxoisovalerate dehydrogenase E2 component (dihydrolipoyl transacylase): H7F30_01395.
- Links Enzyme N6-(dihydrolipoyl)lysine + (S)-2-Methylbutanoyl-CoA and [Dihydrolipoyllysine-residue (2-methylpropanoyl)transferase] S-(2-methylbutanoyl)dihydrolipoyllysine. (S)-2-Methylbutanoyl-CoA + Enzyme N6-(dihydrolipoyl)lysine <=> CoA + [Dihydrolipoyllysine-residue (2-methylpropanoyl)transferase] S-(2-methylbutanoyl)dihydrolipoyllysine (R03174, EC 2.3.1.168). Catalysed by 2-oxoisovalerate dehydrogenase E2 component (dihydrolipoyl transacylase): H7F30_01395.
- Links Enzyme N6-(dihydrolipoyl)lysine + 3-Methylbutanoyl-CoA and [Dihydrolipoyllysine-residue (2-methylpropanoyl)transferase] S-(3-methylbutanoyl)dihydrolipoyllysine. 3-Methylbutanoyl-CoA + Enzyme N6-(dihydrolipoyl)lysine <=> CoA + [Dihydrolipoyllysine-residue (2-methylpropanoyl)transferase] S-(3-methylbutanoyl)dihydrolipoyllysine (R04097, EC 2.3.1.168). Catalysed by 2-oxoisovalerate dehydrogenase E2 component (dihydrolipoyl transacylase): H7F30_01395.
- 2-Oxoglutarate + Thiamin diphosphate => 3-Carboxy-1-hydroxypropyl-ThPP. 2-Oxoglutarate + Thiamin diphosphate <=> 3-Carboxy-1-hydroxypropyl-ThPP + CO2 (R00621, EC 1.2.4.2). Catalysed by multifunctional 2-oxoglutarate metabolism enzyme: H7F30_13510.
- 3-Carboxy-1-hydroxypropyl-ThPP + Enzyme N6-(lipoyl)lysine <=> [Dihydrolipoyllysine-residue succinyltransferase] S-succinyldihydrolipoyllysine + Thiamin diphosphate (R03316, EC 1.2.4.2). Catalysed by multifunctional 2-oxoglutarate metabolism enzyme: H7F30_13510.
- Links Thiamin diphosphate + 3-Methyl-2-oxobutanoic acid and 2-Methyl-1-hydroxypropyl-ThPP. 3-Methyl-2-oxobutanoic acid + Thiamin diphosphate <=> 2-Methyl-1-hydroxypropyl-ThPP + CO2 (R07599, EC 1.2.4.4). Catalysed by 2-oxoisovalerate dehydrogenase E1 component subunit alpha: H7F30_01405; 2-oxoisovalerate dehydrogenase E1 component subunit beta: H7F30_01400.
- Links 2-Methyl-1-hydroxypropyl-ThPP + Enzyme N6-(lipoyl)lysine and Thiamin diphosphate + [Dihydrolipoyllysine-residue (2-methylpropanoyl)transferase] S-(2-methylpropanoyl)dihydrolipoyllysine. 2-Methyl-1-hydroxypropyl-ThPP + Enzyme N6-(lipoyl)lysine <=> [Dihydrolipoyllysine-residue (2-methylpropanoyl)transferase] S-(2-methylpropanoyl)dihydrolipoyllysine + Thiamin diphosphate (R07600, EC 1.2.4.4). Catalysed by 2-oxoisovalerate dehydrogenase E1 component subunit alpha: H7F30_01405; 2-oxoisovalerate dehydrogenase E1 component subunit beta: H7F30_01400.
- Links Thiamin diphosphate + 4-Methyl-2-oxopentanoate and 3-Methyl-1-hydroxybutyl-ThPP. 4-Methyl-2-oxopentanoate + Thiamin diphosphate <=> 3-Methyl-1-hydroxybutyl-ThPP + CO2 (R07601, EC 1.2.4.4). Catalysed by 2-oxoisovalerate dehydrogenase E1 component subunit alpha: H7F30_01405; 2-oxoisovalerate dehydrogenase E1 component subunit beta: H7F30_01400.
- Links 3-Methyl-1-hydroxybutyl-ThPP + Enzyme N6-(lipoyl)lysine and Thiamin diphosphate + [Dihydrolipoyllysine-residue (2-methylpropanoyl)transferase] S-(3-methylbutanoyl)dihydrolipoyllysine. 3-Methyl-1-hydroxybutyl-ThPP + Enzyme N6-(lipoyl)lysine <=> [Dihydrolipoyllysine-residue (2-methylpropanoyl)transferase] S-(3-methylbutanoyl)dihydrolipoyllysine + Thiamin diphosphate (R07602, EC 1.2.4.4). Catalysed by 2-oxoisovalerate dehydrogenase E1 component subunit alpha: H7F30_01405; 2-oxoisovalerate dehydrogenase E1 component subunit beta: H7F30_01400.
- Links Thiamin diphosphate + (S)-3-Methyl-2-oxopentanoic acid and 2-Methyl-1-hydroxybutyl-ThPP. (S)-3-Methyl-2-oxopentanoic acid + Thiamin diphosphate <=> 2-Methyl-1-hydroxybutyl-ThPP + CO2 (R07603, EC 1.2.4.4). Catalysed by 2-oxoisovalerate dehydrogenase E1 component subunit alpha: H7F30_01405; 2-oxoisovalerate dehydrogenase E1 component subunit beta: H7F30_01400.
- Links 2-Methyl-1-hydroxybutyl-ThPP + Enzyme N6-(lipoyl)lysine and Thiamin diphosphate + [Dihydrolipoyllysine-residue (2-methylpropanoyl)transferase] S-(2-methylbutanoyl)dihydrolipoyllysine. 2-Methyl-1-hydroxybutyl-ThPP + Enzyme N6-(lipoyl)lysine <=> [Dihydrolipoyllysine-residue (2-methylpropanoyl)transferase] S-(2-methylbutanoyl)dihydrolipoyllysine + Thiamin diphosphate (R07604, EC 1.2.4.4). Catalysed by 2-oxoisovalerate dehydrogenase E1 component subunit alpha: H7F30_01405; 2-oxoisovalerate dehydrogenase E1 component subunit beta: H7F30_01400.
- [Dihydrolipoyllysine-residue succinyltransferase] S-succinyldihydrolipoyllysine => Succinyl-CoA + Enzyme N6-(dihydrolipoyl)lysine. Succinyl-CoA + Enzyme N6-(dihydrolipoyl)lysine <=> CoA + [Dihydrolipoyllysine-residue succinyltransferase] S-succinyldihydrolipoyllysine (R02570, EC 2.3.1.61). Catalysed by multifunctional 2-oxoglutarate metabolism enzyme: H7F30_13510.

## Modules complete in this genome
- Glycine cleavage system (M00621)
- Pyruvate oxidation, pyruvate => acetyl-CoA (M00307)
- Lipoic acid biosynthesis, plants and bacteria, octanoyl-ACP => dihydrolipoyl-E2/H (M00881)
